MapMan bin: Coenzyme metabolism > chlorophyll metabolism > chlorophyll catabolism > PAO-phyllobilin pathway > pheophytin pheophorbide hydrolase (PPH)
Species: Triticum turgidum
Database: MapMan bin assignment (PLAZA 5.0)
Identifier: 7.13.2.5.2
Parent bin: Coenzyme metabolism > chlorophyll metabolism > chlorophyll catabolism > PAO-phyllobilin pathway

Genes assigned to this bin (2):
- TRITD7Bv1G141750
- TRITD7Av1G180970
